Glycine cleavage in Tardiphaga robiniae 581

Genome GCF_014189415.1 (Alphaproteobacteria); 5 of 5 orthologous groups present.

- GcvP1, Glycine cleavage system protein P (pyridoxal-binding), N-terminal domain (COG0403; EC 1.4.4.2): HB776_RS13670 (WP_184518473.1, 954 aa)
  N(6)-[(R)-lipoyl]-L-lysyl-[glycine-cleavage complex H protein] + glycine + H(+) = N(6)-[(R)-S(8)-aminomethyldihydrolipoyl]-L-lysyl-[glycine-cleavage complex H protein] + CO2
- GcvP2, Glycine cleavage system protein P (pyridoxal-binding), C-terminal domain (COG1003; EC 1.4.4.2): HB776_RS13670 (WP_184518473.1, 954 aa)
  N(6)-[(R)-lipoyl]-L-lysyl-[glycine-cleavage complex H protein] + glycine + H(+) = N(6)-[(R)-S(8)-aminomethyldihydrolipoyl]-L-lysyl-[glycine-cleavage complex H protein] + CO2
- GcvT, Glycine cleavage system protein T (aminomethyltransferase) (COG0404; EC 2.1.2.10): HB776_RS13660 (WP_184518467.1, 387 aa), HB776_RS25405 (WP_184512751.1, 996 aa), HB776_RS28895 (WP_184513568.1, 988 aa)
  N(6)-[(R)-S(8)-aminomethyldihydrolipoyl]-L-lysyl-[protein] + (6S)-5,6,7,8-tetrahydrofolate = N(6)-[(R)-dihydrolipoyl]-L-lysyl-[protein] + (6R)-5,10-methylene-5,6,7,8-tetrahydrofolate + NH4(+)
- GcvH, Glycine cleavage system protein H (lipoate-binding) (COG0509): HB776_RS13665 (WP_184518470.1, 121 aa)
- Lpd, Dihydrolipoyl dehydrogenase (COG1249; EC 1.8.1.4): HB776_RS04975 (WP_184515689.1, 461 aa), HB776_RS06865 (WP_175367051.1, 473 aa), HB776_RS22620 (WP_184520036.1, 464 aa), HB776_RS23575 (WP_184512458.1, 467 aa), HB776_RS25885 (WP_184512888.1, 454 aa)
  N(6)-[(R)-dihydrolipoyl]-L-lysyl-[protein] + NAD(+) = N(6)-[(R)-lipoyl]-L-lysyl-[protein] + NADH + H(+)
